Exchange and demand reactions in Tolumonas auensis DSM 9187
Subsystem of EMBL GEMs Tolumonas auensis DSM 9187, a genome-scale metabolic model of Tolumonas auensis DSM 9187. It holds 232 reactions.

Boundary reactions, extracellular space, both ways: (R)-Propane-1,2-diol; (S)-Propane-1,2-diol; D-Glucose; H2O; 1,4-alpha-D-glucan; 2-Dehydro-D-gluconate; H+; 2 Hydroxymethyl phenol; 2-Phosphoglycolate; D-Glycerate 2-phosphate; 3,4-Dihydroxyphenylacetaldehyde; L-Leucine; 3 Hydroxyphenylacetic acid; L-alanine-D-glutamate-meso-2,6-diaminoheptanedioate; 3-Phospho-D-glycerate; L-Alanine; 4-Hydroxy-L-threonine; Chloride; L-alanine-D-glutamate-meso-2,6-diaminoheptanedioate-D-alanine; 5-Dehydro-D-gluconate; 5-Methylthio-D-ribose; Dextrin; L-Arabinose; 4-Aminobutanoate; Acetaldehyde; N-Acetyl-D-glucosamine; Acetate; Choline; Cis-Aconitate; Phosphate; O-Acetyl-L-serine; Ammonium; Agmatine; L-Malate; D-Alanyl-D-alanine; L-Asparagine; L-Cysteine; D-Alanine; L-Glutamine; Glycine; L-Serine; L-Threonine; L-Arginine; D-Allose; Allantoin; Cys-Gly; Maltose; Maltotriose; N-Acetyl-D-glucosamine(anhydrous)N-Acetylmuramic acid; D Arabinose; Fe3+; Arbutin; L-Lysine; Ornithine; L-Ascorbate; L-Aspartate; L-Phenylalanine; Arsenite; Arsenate; Potassium; L-Proline; Cellobiose; Methanol; Alpha Methyl D glucoside; Beta Methylglucoside; Butyrate (n-C4:0); Benzoate; Calcium; N,N'-diacetylchitobiose; Citrate; Magnesium; Mn2+; Co2+; Zinc; Succinate; Formate; Cold adapted KDO(2)-lipid (A); CO2; Core oligosaccharide lipid A; L-Carnitine; Cu2+; Cu+; Hydrogen cyanide; O2; L-Glutamate; Cytidine; Decanoate (n-C10:0); 2-Dehydro-3-deoxy-D-gluconate; D-Lactate; Dimethyl sulfide; Dimethyl sulfoxide; Dopamine; Deoxyribose; D-Serine; 1-deoxy-D-xylulose; Phosphoethanolamine KDO(2)-lipid (A); D-Galacturonate; Ethanolamine; Ethanol; H2; Formaldehyde; Fe2+; Fe(III)dicitrate; Enterochelin; Fe-enterobactin; Formamide; D-Fructose; Fumarate; Sn-Glycero-3-phosphocholine; Sn-Glycero-3-phosphoethanolamine; Glycerophosphoglycerol; Sn-Glycero-3-phospho-1-inositol; Glycerophosphoserine; Alpha-D-Galactose 1-phosphate; D-Galactose; Beta D-Galactose; D Galactarate; D-Galactarate; Reduced glutathione; D-Gluconate; D-Glucarate; D-Glucuronate; Beta-1,3/1,4-glucan (Barley, n=6, Glc beta1->3,4 Glc); Beta-1,3/1,4-glucan (Barley, n=4, Glc beta1->3,4 Glc); Glycerol 3-phosphate; D-Glyceraldehyde; Glycine betaine; Glycerol 2-phosphate; (R)-Glycerate; Glycolate; Glycerol; Hydrogen peroxide; Guanine; Hydrogen sulfide; L-Histidine; L-Homoserine; 4-Hydroxyphenylacetate; Hydroquinone; Hypoxanthine; Hexanoate (n-C6:0); Taurine; Isocitrate; L-Idonate; L-Isoleucine; Indole; Myo-Inositol; KDO(2)-lipid IV(A); Alpha L Arabinan; Lactose; L-alanine-D-glutamate.
Boundary reactions, extracellular space, both ways: Laminaribiose; L-Lyxose; D-Malate; Maltoheptaose; Maltohexaose; Maltopentaose; Maltotetraose; D-Mannose; Melibiose; L-Methionine; D-Mannitol; Molybdate; Undecaprenyl diphosphate; Nitrous oxide; Nicotinate; NMN; Nitrite; UMP; N Ribosylnicotinamide C11H15N2O5; Nitrate; Nitric oxide; Oxaloacetate; Octanoate (n-C8:0); Orotate; Phenylacetaldehyde; Phenylacetic acid; Propanal; Propionate (n-C3:0); Phenylpropanoate; Phosphonate; L-Prolinylglycine; Putrescine; Pyruvate; Quinate; Sulfate; L-Tryptophan; L-Tyrosine; L-Valine; Raffinose; Ribitol; Spermidine; Thiocyanate; UDPgalactose; Urea; D-Ribose; L-Rhamnose; Salmochelin-S2-Fe-III; Salmochelin-S4-Fe-III; Salmochelin-S4; Salmochelin-SX; Salicin; D-Sorbitol; Sulfite; Sulfur; Sucrose; D-Tagatose; D-tartrate; L-tartrate; Tetrathionate; Thiamin; Thymidine; Trimethylamine; Trimethylamine N-oxide; Toluene; Trehalose; Thiosulfate; Undecaprenyl phosphate; Uracil; Xanthine; Xanthosine; Xylotriose; D-Xylose; Xylobiose.
Boundary reactions, cytosol, leaves the system: 2-Octaprenyl-6-hydroxyphenol; P-Cresol; 4-Hydroxy-benzyl alcohol; 5'-deoxyribose; Bis-molybdopterin guanine dinucleotide; Heme O; Lipoate (protein bound); (2R,4S)-2-methyl-2,3,3,4-tetrahydroxytetrahydrofuran; Siroheme.